# Nucleotide excision repair - Trypanosoma cruzi
KEGG pathway tcr03420
Organism: Trypanosoma cruzi (Eukaryotes > Protists > Euglenozoa > Kinetoplasts)
Derived from the reference map by orthology, which does not show that the pathway is active here.
Class: Genetic Information Processing > Replication and repair

Nucleotide excision repair (NER) is a mechanism to recognize and repair bulky DNA damage caused by compounds, environmental carcinogens, and exposure to UV-light. In humans hereditary defects in the NER pathway are linked to at least three diseases: xeroderma pigmentosum (XP), Cockayne syndrome (CS), and trichothiodystrophy (TTD). The repair of damaged DNA involves at least 30 polypeptides within two different sub-pathways of NER known as transcription-coupled repair (TCR-NER) and global genome repair (GGR-NER). TCR refers to the expedited repair of lesions located in the actively transcribed strand of genes by RNA polymerase II (RNAP II). In GGR-NER the first step of damage recognition involves XPC-hHR23B complex together with XPE complex (in prokaryotes, uvrAB complex). The following steps of GGR-NER and TCR-NER are similar.

Genes
- 503965.20: hypothetical protein [K03868; EC 2.3.2.32]
- 506495.9: hypothetical protein [K03868; EC 2.3.2.32]
- 510665.40: DNA-repair protein [K10838]
- 506833.60: UV excision repair RAD23-like protein [K10839]
- 511731.10: UV excision repair RAD23-like protein [K10839]
- 506983.60: DNA excision repair protein [K10841]
- 508675.20: DNA excision repair protein [K10841]
- 509011.20: RNA polymerase IIA largest subunit [K03006; EC 2.7.7.6]
- 509951.49: DNA-directed RNA polymerase II subunit 2 [K03010; EC 2.7.7.6]
- 508409.30: DNA-directed RNA polymerase II subunit 3 [K03011]
- 506357.90: DNA-directed RNA polymerases II [K03013]
- 511277.20: DNA-directed RNA polymerases II [K03013]
- 506199.5: DNA-directed RNA polymerase subunit [K03014]
- 507159.44: DNA-directed RNA polymerase subunit [K03014]
- 507159.65: DNA-directed RNA polymerase subunit [K03014]
- 507159.90: DNA-directed RNA polymerase subunit [K03014]
- 507485.15: DNA-directed RNA polymerase subunit [K03014]
- 507485.34: DNA-directed RNA polymerase subunit [K03014]
- 507673.65: DNA-directed RNA polymerase subunit [K03014]
- 506871.80: RNA polymerase-like protein [K03015]
- 507509.30: RNA polymerase-like protein [K03015]
- 506933.80: RNA polymerase B subunit RPB8 [K03016]
- 506779.60: DNA-direcetd RNA polymerase II, subunit 9 [K03017]
- 511153.130: DNA-direcetd RNA polymerase II, subunit 9 [K03017]
- 503821.10: DNA-directed RNA polymerase subunit [K03007]
- 509453.40: DNA-directed RNA polymerase subunit [K03007]
- 509683.24: DNA-directed RNA polymerase ii 8.2 Kd polypeptide [K03007]
- 511881.14: DNA-directed RNA polymerase subunit [K03007]
- 507467.94: hypothetical protein [K03008]
- 508355.104: hypothetical protein [K03008]
- 510149.50: DNA repair helicase and transcription factor protein [K10843; EC 5.6.2.4]
- 511527.20: DNA repair helicase [K10843; EC 5.6.2.4]
- 511075.30: TFIIH basal transcription factor complex helicase subunit [K10844; EC 5.6.2.3]
- 511897.10: TFIIH basal transcription factor complex helicase subunit [K10844; EC 5.6.2.3]
- 511907.300: DNA repair and transcription factor protein [K03142]
- 506009.80: DNA repair and transcription factor protein [K03144]
- 510297.80: DNA repair and transcription factor protein [K03144]
- 507009.120: DNA repair protein RAD2 [K10846]
- 510667.40: DNA repair protein RAD2 [K10846]
- 510901.60: replication factor A, 51kDa subunit [K07466]
- 510821.50: replication Factor A 28 kDa subunit [K10739]
- 509779.10: DNA repair protein [K10848; EC 3.1.-.-]
- 511653.69: DNA repair protein [K10848; EC 3.1.-.-]
- 510165.20: DNA repair protein [K10849]
- 511807.64: DNA repair protein [K10849]
- 507265.30: DNA polymerase delta catalytic subunit [K02327; EC 2.7.7.7]
- 509215.10: DNA polymerase delta catalytic subunit [K02327; EC 2.7.7.7]
- 510259.6: DNA polymerase delta catalytic subunit [K02327; EC 2.7.7.7]
- 503879.10: DNA polymerase delta subunit 2 [K02328]
- 509455.70: DNA polymerase delta subunit 2 [K02328]
- 506147.180: DNA polymerase epsilon catalytic subunit [K02324; EC 2.7.7.7]
- 510733.60: DNA polymerase epsilon catalytic subunit [K02324; EC 2.7.7.7]
- 509671.160: DNA polymerase epsilon subunit B [K02325; EC 2.7.7.7]
- 510763.80: DNA polymerase epsilon subunit B [K02325; EC 2.7.7.7]
- 507913.30: proliferative cell nuclear antigen (PCNA) [K04802]
- 508277.150: proliferative cell nuclear antigen (PCNA) [K04802]
- 508647.40: replication factor C, subunit 1 [K10754]
- 511517.80: replication factor C, subunit 2 [K10755]
- 511589.160: replication factor C, subunit 4 [K10755]
- 511741.30: replication factor C, subunit 2 [K10755]
- 506247.270: replication factor C, subunit 5 [K10756]
- 510661.270: replication factor C, subunit 3 [K10756]
- 510737.110: replication factor C, subunit 3 [K10756]
- 506835.120: DNA ligase I [K10747; EC 6.5.1.1, 6.5.1.6, 6.5.1.7]
- 506945.80: DNA ligase I [K10747; EC 6.5.1.1, 6.5.1.6, 6.5.1.7]

Related pathways
- RNA polymerase; Ubiquitin mediated proteolysis
